Organism: Umbelopsis isabellina. Proteins placed by automatic annotation (unreviewed entries).

Sub-pathway: glutathione from L-cysteine and L-glutamate
Step 1 of 2: glutamate--cysteine ligase (EC 6.3.2.2). Genes: INT43_006915 (A0A8H7UK92)
  L-cysteine + L-glutamate + ATP = gamma-L-glutamyl-L-cysteine + ADP + phosphate + H(+) [RHEA:13285]

Not placed at a step:
Other members. Genes: INT43_008854 (A0A8H7PWB2), INT43_007935 (A0A8H7UET8)

Pathway: glutathione biosynthesis (sulfur metabolism) in Umbelopsis isabellina.
